L-arginine biosynthesis in Halomonas urmiana

Class: Amino-acid biosynthesis. Proteins placed by automatic annotation (unreviewed entries).

Sub-pathway: N(2)-acetyl-L-ornithine from L-glutamate
Step 1 of 4: amino-acid N-acetyltransferase (EC 2.3.1.1). Genes: argA (FEI13_16750, A0A5R8M9H1)
  L-glutamate + acetyl-CoA = N-acetyl-L-glutamate + CoA + H(+) [RHEA:24292]
Step 1 of 4: amino-acid N-acetyltransferase (EC 2.3.1.1); glutamate N-acetyltransferase (EC 2.3.1.35). Genes: argJ (FEI13_10885, A0A5R8MG44)
  L-glutamate + acetyl-CoA = N-acetyl-L-glutamate + CoA + H(+) [RHEA:24292]
  N(2)-acetyl-L-ornithine + L-glutamate = N-acetyl-L-glutamate + L-ornithine [RHEA:15349]
Step 2 of 4: acetylglutamate kinase (EC 2.7.2.8). Genes: argB (FEI13_10245, A0A5R8MGF8)
  N-acetyl-L-glutamate + ATP = N-acetyl-L-glutamyl 5-phosphate + ADP [RHEA:14629]
Step 3 of 4: N-acetyl-gamma-glutamyl-phosphate reductase (EC 1.2.1.38). Genes: argC (FEI13_00980, A0A5R8MN81)
  N-acetyl-L-glutamate 5-semialdehyde + phosphate + NADP(+) = N-acetyl-L-glutamyl 5-phosphate + NADPH + H(+) [RHEA:21588]
Step 4 of 4: acetylornithine transaminase (EC 2.6.1.11). Genes: argD (FEI13_02550, A0A5R8MLB0)
  N(2)-acetyl-L-ornithine + 2-oxoglutarate = N-acetyl-L-glutamate 5-semialdehyde + L-glutamate [RHEA:18049]

Sub-pathway: carbamoyl phosphate from bicarbonate
Step 1 of 1: carbamoyl-phosphate synthase (glutamine-hydrolyzing) (EC 6.3.5.5). Genes: carA (FEI13_00210, A0A5R8MMQ8)
  hydrogencarbonate + L-glutamine + 2 ATP + H2O = carbamoyl phosphate + L-glutamate + 2 ADP + phosphate + 2 H(+) [RHEA:18633]
  L-glutamine + H2O = L-glutamate + NH4(+) [RHEA:15889]
Step 1 of 1: carbamoyl-phosphate synthase (glutamine-hydrolyzing) (EC 6.3.5.5); carbamoyl-phosphate synthase (ammonia) (EC 6.3.4.16). Genes: carB (FEI13_00205, A0A5R8MMV1)
  hydrogencarbonate + L-glutamine + 2 ATP + H2O = carbamoyl phosphate + L-glutamate + 2 ADP + phosphate + 2 H(+) [RHEA:18633]
  hydrogencarbonate + NH4(+) + 2 ATP = carbamoyl phosphate + 2 ADP + phosphate + 2 H(+) [RHEA:18029]

Sub-pathway: L-arginine from L-ornithine and carbamoyl phosphate
Step 2 of 3: argininosuccinate synthase (EC 6.3.4.5). Genes: argG (FEI13_13920, A0A5R8MDY0)
  L-citrulline + L-aspartate + ATP = 2-(N(omega)-L-arginino)succinate + AMP + diphosphate + H(+) [RHEA:10932]
Step 3 of 3: argininosuccinate lyase (EC 4.3.2.1). Genes: argH (FEI13_00410, A0A5R8MMV3)
  2-(N(omega)-L-arginino)succinate = fumarate + L-arginine [RHEA:24020]
